Ubiquinone biosynthesis in Aulographum hederae CBS 113979

Class: Cofactor biosynthesis. Proteins placed by automatic annotation (unreviewed entries).

Member: 2-methoxy-6-polyprenyl-1,4-benzoquinol methylase (EC 2.1.1.201). Genes: COQ5 (K402DRAFT_424826, A0A6G1GMQ6)
  a 2-methoxy-6-(all-trans-polyprenyl)benzene-1,4-diol + S-adenosyl-L-methionine = a 5-methoxy-2-methyl-3-(all-trans-polyprenyl)benzene-1,4-diol + S-adenosyl-L-homocysteine + H(+) [RHEA:28286]
Member: 3-demethylubiquinol 3-O-methyltransferase (EC 2.1.1.64); polyprenyldihydroxybenzoate methyltransferase (EC 2.1.1.114). Genes: COQ3 (K402DRAFT_413997, A0A6G1GTH2)
  a 3-demethylubiquinol + S-adenosyl-L-methionine = a ubiquinol + S-adenosyl-L-homocysteine + H(+) [RHEA:44380]
  a 3-demethylubiquinone + S-adenosyl-L-methionine = a ubiquinone + S-adenosyl-L-homocysteine [RHEA:81215]
  a 3,4-dihydroxy-5-(all-trans-polyprenyl)benzoate + S-adenosyl-L-methionine = a 4-hydroxy-3-methoxy-5-(all-trans-polyprenyl)benzoate + S-adenosyl-L-homocysteine + H(+) [RHEA:44452]
Member: 4-hydroxybenzoate polyprenyltransferase (EC 2.5.1.39). Genes: K402DRAFT_392221 (A0A6G1H452)
  an all-trans-polyprenyl diphosphate + 4-hydroxybenzoate = a 4-hydroxy-3-(all-trans-polyprenyl)benzoate + diphosphate [RHEA:44504]
Member: 3-demethoxyubiquinol 3-hydroxylase (EC 1.14.99.60). Genes: COQ7 (K402DRAFT_444810, A0A6G1H9U6)
  a 5-methoxy-2-methyl-3-(all-trans-polyprenyl)benzene-1,4-diol + AH2 + O2 = a 3-demethylubiquinol + A + H2O [RHEA:50908]
Member: 4-hydroxy-3-methoxy-5-polyprenylbenzoate decarboxylase (EC 4.1.1.130). Genes: COQ4 (K402DRAFT_337564, A0A6G1GSN9)
  a 4-hydroxy-3-methoxy-5-(all-trans-polyprenyl)benzoate + H(+) = a 2-methoxy-6-(all-trans-polyprenyl)phenol + CO2 [RHEA:81179]
Member: 4-hydroxy-3-polyprenylbenzoate 5-hydroxylase (EC 1.14.15.45); 2-methoxy-6-polyprenylphenol 4-hydroxylase (EC 1.14.15.46). Genes: COQ6 (K402DRAFT_388709, A0A6G1HGS4)
  a 4-hydroxy-3-(all-trans-polyprenyl)benzoate + 2 reduced [2Fe-2S]-[ferredoxin] + O2 + 2 H(+) = a 3,4-dihydroxy-5-(all-trans-polyprenyl)benzoate + 2 oxidized [2Fe-2S]-[ferredoxin] + H2O [RHEA:81195]
  a 2-methoxy-6-(all-trans-polyprenyl)phenol + 2 reduced [2Fe-2S]-[ferredoxin] + O2 + 2 H(+) = a 2-methoxy-6-(all-trans-polyprenyl)benzene-1,4-diol + 2 oxidized [2Fe-2S]-[ferredoxin] + H2O [RHEA:81183]
Other members. Genes: K402DRAFT_142942 (A0A6G1GUF7)
